Organism: Arabidopsis thaliana
Source: AraCyc 15.0
This pathway was predicted computationally in this organism.

Reaction steps:
1. D-myo-inositol 1,3,4,5,6-pentakisphosphate + ATP => a diphospho-1D-myo-inositol tetrakisphosphate + ADP (EC 2.7.1)
   no enzyme is linked to this step in the database
2. D-myo-inositol 1,3,4,5,6-pentakisphosphate + ATP => H+ + phytate + ADP (EC 2.7.1.158)
   enzyme: inositol-pentakisphosphate 2-kinase, encoded by AT1G59312.1, AT1G58643.1, AT1G22100.1, AT1G59171.1, AT1G58936.1; evidence: computational
   enzyme: polyphosphate 2-kinase, encoded by IPK1 (AT5G42810.1); Km D-myo-inositol 1,3,4,5,6-pentakisphosphate 4.3 µM; evidence: experimental, PMID 16107538. Note: Other kinetic parameters for the recombinant (E.coli) AtIpk1 with respect to Ins(1,3,4,5,6)P5 are: Vmax 0.200 μmol.min^-1.min^-1.mg protein^-1 (see supplementary data of [PMID 16107538]).
3. H+ + phytate + ATP => 1D-myoinositol 5-diphosphate 1,2,3,4,6-pentakisphosphate + ADP + H+ (EC 2.7.4.21)
   enzyme: inositol-hexakisphosphate kinase, encoded by AT5G15070.2, AT3G01310.1; evidence: computational
4. H+ + phytate + ATP => 1D-myo-inositol 1-diphosphate 2,3,4,5,6-pentakisphosphate + ADP + H+ (EC 2.7.4.24)
   enzyme: diphosphoinositol-pentakisphosphate kinase, encoded by AT3G01310.1, AT5G15070.2; evidence: computational
   follows step 2
5. 1D-myo-inositol 1-diphosphate 2,3,4,5,6-pentakisphosphate + ATP => 1D-myo-inositol 1,5-bis(diphosphate) 2,3,4,6-tetrakisphosphate + ADP (EC 2.7.4.21, 2.7.4.24)
   enzyme: inositol-hexakisphosphate kinase, encoded by AT5G15070.2, AT3G01310.1; evidence: computational
6. 1D-myoinositol 5-diphosphate 1,2,3,4,6-pentakisphosphate + ATP => 3,5-bisdiphosphoinositol-1D-myo-inositol 2,3,4,6-tetrakisphosphate + ADP (EC 2.7.4.24)
   enzyme: diphosphoinositol-pentakisphosphate kinase, encoded by AT5G15070.2; evidence: computational
   follows step 3
7. H+ + phytate + ATP => 1D-myo-inositol 3-diphosphate 1,2,4,5,6-pentakisphosphate + ADP (EC 2.7.4.21)
   enzyme: inositol-hexakisphosphate kinase, encoded by AT5G15070.2; evidence: computational
   follows step 2
8. 1D-myo-inositol 3-diphosphate 1,2,4,5,6-pentakisphosphate + ATP => 3,5-bisdiphosphoinositol-1D-myo-inositol 2,3,4,6-tetrakisphosphate + ADP + H+ (EC 2.7.4.24)
   no enzyme is linked to this step in the database
9. 1D-myoinositol 5-diphosphate 1,2,3,4,6-pentakisphosphate + ATP => 1D-myo-inositol 1,5-bis(diphosphate) 2,3,4,6-tetrakisphosphate + ADP (EC 2.7.4.24)
   enzyme: diphosphoinositol-pentakisphosphate kinase, encoded by AT3G01310.1, AT5G15070.2; evidence: computational
   follows step 3

Genes (8): AT1G59312, AT1G58643, IPK1, AT1G22100, AT1G59171, AT1G58936, AT5G15070, AT3G01310

This is the pathway inositol pyrophosphates biosynthesis

Identifier: PWY-6369
Synonyms: diphosphorylated inositol polyphosphates biosynthesis
Pathway class: Cyclitol Biosynthesis
Evidence: computational

Summary:
Supporting evidence for this pathway in Arabidopsis thaliana col: Enzyme(s) that catalyzes one or more of the key reactions in this pathway were predicted in Arabidopsis thaliana col. 

Summary from MetaCyc:

In the early 1990s, two groups working independently discovered a novel subgroup of the inositol phosphate signaling family in which diphosphate groups are added to D-myo-inositol 1,3,4,5,6-pentakisphosphate and phytate [PMID 8440693, 8382679], forming compounds that are now known as “inositol pyrophosphates” or “diphosphoinositol polyphosphates” [PMID 16429326]. These molecules have been reported to be involved in the regulation of vesicle trafficking [PMID 12391334], transcription [PMID 12828642], chemotaxis [PMID 13678580], telomere maintenance [PMID 15561716, 15665079], apoptosis [PMID 15533939, 11337497], and DNA repair [PMID 11851397], and to mediate environmental stress responses [PMID 11956213, 15316027, 15342793, 15936174].

The concentration of the molecules appear to be tightly regulated with an extremely rapid turnover [PMID 19326391]. By inhibiting the enzymes that remove the pyrophosphate groups (encoded by HS03602, HS10696, HS04604 and HS05381) it was possible to calculate that their cellular pools were normally turning over at least 10 times every 40 min [PMID 8343137].

The pathway that leads to the biosynthesis of inositol pyrophosphates has been illucidated. Two main classes of enzymes are involved in yeast and mammals: 5-kinases (encoded in mammals by HS10997, HS00942 and HS08619, and in yeast by KcsI) [PMID 10574768, 11502751] and 1/3 kinases (encoded in mammals by HS09822 and HS07278 and in yeast by Vip1) [PMID 17412958, 18981179].

All of these enzymes can phosphorylate phytate, generating either 1D-myoinositol 5-diphosphate 1,2,3,4,6-pentakisphosphate (in the case of IP6K) or a mixture of 1D-myo-inositol 1-diphosphate 2,3,4,5,6-pentakisphosphate and 1D-myo-inositol 3-diphosphate 1,2,4,5,6-pentakisphosphate (in the case of PPIP5K). These compounds, which contain a single pyrophosphate, are also known simply as InsP7. In addition, each enzyme class can continue to phosphorylate the product of the other enzyme class, resulting in a mixture of 1D-myo-inositol 1,5-bis(diphosphate) 2,3,4,6-tetrakisphosphate and 3,5-bisdiphosphoinositol-1D-myo-inositol 2,3,4,6-tetrakisphosphate, also known as InsP8 [PMID 18981179].

Another inositol pyrophosphate that is found in cells is a diphospho-1D-myo-inositol tetrakisphosphate, whose exact stereomeric structure has not been defined yet. This compound is synthesized from D-myo-inositol 1,3,4,5,6-pentakisphosphate by the three IP6K [PMID 10827188], as well as the inositol 1,3,4,6-tetrakisphosphate 5-kinase (HS07712) [PMID 11226235].
